A KEGG organism pathway
Organism: Streptomyces qinzhouensis (Prokaryotes > Bacteria > Actinomycetota > Streptomyces)
Genes are placed on KEGG's reference pathway by orthology. The organism may not use every step.

Reactions:
2-Hydroxy-5-methyl-1-naphthoate => 2,7-Dihydroxy-5-methyl-1-naphthoate. 2-Hydroxy-5-methyl-1-naphthoate + 2 Reduced ferredoxin + 2 H+ + Oxygen <=> 2,7-Dihydroxy-5-methyl-1-naphthoate + 2 Oxidized ferredoxin + H2O (R10796, EC 1.14.15.31). Catalysed by 2-hydroxy-5-methyl-1-naphthoate 7-hydroxylase: FQU76_13310, FQU76_22270, FQU76_26530, FQU76_32330.
NDP-2-amino-4-oxo-2,6-dideoxy-D-galactose <=> NDP-2-amino-2,6-dideoxy-D-galactose (R11433). Catalysed by NDP-hexose 4-ketoreductase: FQU76_22975.

Name of this pathway: Biosynthesis of enediyne antibiotics - Streptomyces qinzhouensis
KEGG pathway sqz01059
Class: Metabolism > Metabolism of terpenoids and polyketides
